Pathway: Limonene and pinene degradation - Streptomyces xiamenensis
KEGG pathway sxi00903
Organism: Streptomyces xiamenensis (Prokaryotes > Bacteria > Actinomycetota > Streptomyces)
Derived from the reference map by orthology, which does not show that the pathway is active here.
Class: Metabolism > Metabolism of terpenoids and polyketides

## Reactions
- Perillyl aldehyde => Perillic acid. Perillyl aldehyde + H2O + NAD+ <=> Perillic acid + NADH + H+ (R06366, EC 1.2.1.3). Catalysed by aldehyde dehydrogenase (NAD+): SXIM_35010, SXIM_01930.
- Limonene-1,2-epoxide => Limonene-1,2-diol. Limonene-1,2-epoxide + H2O <=> Limonene-1,2-diol (R05784, EC 3.3.2.8). Catalysed by limonene-1,2-epoxide hydrolase: SXIM_06250, SXIM_54780.
- (4S)-Limonene-1,2-epoxide => (1R,2R,4S)-Limonene-1,2-diol. (4S)-Limonene-1,2-epoxide + H2O <=> (1R,2R,4S)-Limonene-1,2-diol (R09387, EC 3.3.2.8). Catalysed by limonene-1,2-epoxide hydrolase: SXIM_06250, SXIM_54780.
